One subsystem of AGORA2 Clostridium sp 7 2 43FAA, a genome-scale metabolic model of Clostridium sp 7 2 43FAA, version 2.01: 13 reactions and 15 genes.

1. L-2-amino-3-oxobutanoate decarboxylation (spontaneous), EC 1.1.1.381
   L-2-amino-3-oxobutanoic acid + H+ → ammonioacetone + CO2  (cytosol)

2. aspartate kinase, irreversible
   L-aspartate + ATP → 4-Phospho-L-aspartate + ADP  (cytosol)
   Genes: 457396.3.1664.peg or 457396.3.726.peg

3. aspartate-semialdehyde dehydrogenase, EC 1.2.1.11
   L-Aspartate 4-semialdehyde + NADP+ + phosphate ⇌ 4-Phospho-L-aspartate + H+ + NADPH  (cytosol)
   Genes: 457396.3.1018_2.peg

4. homoserine dehydrogenase (NADH), EC 1.1.1.3
   L-homoserine + NAD+ ⇌ L-Aspartate 4-semialdehyde + H+ + NADH  (cytosol)
   Genes: 457396.3.1999.peg or 457396.3.2121.peg

5. homoserine dehydrogenase (NADPH), EC 1.1.1.3
   L-homoserine + NADP+ ⇌ L-Aspartate 4-semialdehyde + H+ + NADPH  (cytosol)
   Genes: 457396.3.1999.peg or 457396.3.2121.peg

6. homoserine kinase, EC 2.7.1.39
   ATP + L-homoserine → ADP + H+ + O-phosphonato-L-homoserine(2-)  (cytosol)
   Genes: 457396.3.1886_6.peg

7. Threonine Synthase, EC 4.2.3.1
   H2O + O-phosphonato-L-homoserine(2-) → phosphate + L-threonine  (cytosol)
   Genes: 457396.3.1887.peg

8. Threonine aldolase
   L-threonine → Acetaldehyde + Glycine  (cytosol)
   Genes: 457396.3.693.peg

9. L-Threonine Deaminase, EC 4.3.1.19
   L-threonine → 2-Oxobutanoate + Ammonium  (cytosol)
   Genes: 457396.3.1141_1.peg

10. 3-Phospho-D-glycerateNAD+ 2-oxidoreductase, EC 1.1.1.95
   3-Phospho-D-glycerate + NAD+ ⇌ 3-phosphonatooxypyruvate(3-) + H+ + NADH  (cytosol)
   Genes: 457396.3.2401.peg or 457396.3.3448.peg

11. Phosphoserine Phosphatase (L-Serine), EC 3.1.3.3
   H2O + O-Phospho-L-serine → phosphate + L-serine  (cytosol)
   Genes: 457396.3.1138_4.peg or 457396.3.1945_4.peg

12. glycine hydroxymethyltransferase
   L-serine + 5,6,7,8-Tetrahydrofolate → Glycine + H2O + 5,10-Methylenetetrahydrofolate  (cytosol)
   Genes: 457396.3.948.peg

13. serine-pyruvate aminotransferase, EC 2.6.1.51
   Pyruvate + L-serine ⇌ L-alanine + 3-hydroxypyruvate  (cytosol)
   Genes: 457396.3.peg.3447

Subsystem: Glycine, serine, alanine, and threonine metabolism